Glycolysis in Synechococcus lacustris str. Tous

Class: Carbohydrate degradation. Proteins placed by automatic annotation (unreviewed entries).

Sub-pathway: D-glyceraldehyde 3-phosphate and glycerone phosphate from D-glucose
Step 2 of 4: glucose-6-phosphate isomerase (EC 5.3.1.9). Genes: pgi (C7K08_01875, A0A2P7EHD7)
  alpha-D-glucose 6-phosphate = beta-D-fructose 6-phosphate [RHEA:11816]
Step 4 of 4: fructose-bisphosphate aldolase (EC 4.1.2.13). Genes: fba (C7K08_09055, A0A2P7EDD2)
  beta-D-fructose 1,6-bisphosphate = D-glyceraldehyde 3-phosphate + dihydroxyacetone phosphate [RHEA:14729]

Sub-pathway: D-glyceraldehyde 3-phosphate from glycerone phosphate
Step 1 of 1: triose-phosphate isomerase (EC 5.3.1.1). Genes: tpiA (C7K08_04320, A0A2P7EG29)
  D-glyceraldehyde 3-phosphate = dihydroxyacetone phosphate [RHEA:18585]

Sub-pathway: pyruvate from D-glyceraldehyde 3-phosphate
Step 2 of 5: phosphoglycerate kinase (EC 2.7.2.3). Genes: pgk (C7K08_09075, A0A2P7ED93)
  (2R)-3-phosphoglycerate + ATP = (2R)-3-phospho-glyceroyl phosphate + ADP [RHEA:14801]
Step 3 of 5: phosphoglycerate mutase (2,3-diphosphoglycerate-dependent) (EC 5.4.2.11); phosphoglycerate mutase (2,3-diphosphoglycerate-independent) (EC 5.4.2.12). Genes: gpmI (C7K08_02895, A0A2P7EGX1)
  (2R)-2-phosphoglycerate = (2R)-3-phosphoglycerate [RHEA:15901]
Step 4 of 5: phosphopyruvate hydratase (EC 4.2.1.11). Genes: eno (C7K08_05145, A0A2P7EFL3)
  (2R)-2-phosphoglycerate = phosphoenolpyruvate + H2O [RHEA:10164]
Step 5 of 5: pyruvate kinase (EC 2.7.1.40). Genes: pyk (C7K08_02055, A0A2P7EHG4)
  pyruvate + ATP = phosphoenolpyruvate + ADP + H(+) [RHEA:18157]
